MapMan bin: RNA processing > RNA decay > deadenylation-dependent mechanism > mRNA deadenylation > CCR4-NOT complex > NOT3/5 component
Species: Chondrus crispus
Database: MapMan bin assignment (Mercator4 X4, Ensembl Plants 39)
Identifier: 16.8.3.1.2.5
Parent bin: RNA processing > RNA decay > deadenylation-dependent mechanism > mRNA deadenylation > CCR4-NOT complex

Genes assigned to this bin (1):
- CHC_T00006986001 (hypothetical protein)
